MapMan bin: Solute transport > carrier-mediated transport > OPT family
Species: Arabidopsis thaliana
Database: MapMan bin assignment (PLAZA 5.0)
Identifier: 24.2.10
Parent bin: Solute transport > carrier-mediated transport
Child terms with annotated genes: Solute transport > carrier-mediated transport > OPT family > iron chelator transporter (YSL) (9); Solute transport > carrier-mediated transport > OPT family > oligopeptide transporter (OPT) (9)

Solute transport > carrier-mediated transport > OPT family > iron chelator transporter (YSL) (9):
YSL3, YSL6, YSL7, AT5G45450, YSL1, YSL5, YSL8, YSL2, YSL4

Solute transport > carrier-mediated transport > OPT family > oligopeptide transporter (OPT) (9):
- OPT1 (oligopeptide transporter 1)
- OPT2 (oligopeptide transporter 2)
- OPT3 (oligopeptide transporter)
- OPT4 (oligopeptide transporter 4)
- OPT5 (oligopeptide transporter 5)
- OPT6 (oligopeptide transporter 1)
- OPT7 (oligopeptide transporter 7)
- OPT8 (oligopeptide transporter 8)
- OPT9 (oligopeptide transporter 9)
